1-deoxy-D-xylulose 5-phosphate biosynthesis in Nonomuraea phyllanthi

Class: Metabolic intermediate biosynthesis. Proteins placed by automatic annotation (unreviewed entries).

Sub-pathway: 1-deoxy-D-xylulose 5-phosphate from D-glyceraldehyde 3-phosphate and pyruvate
Step 1 of 1: 1-deoxy-D-xylulose-5-phosphate synthase (EC 2.2.1.7). Genes: dxs (FH608_026335, A0A5C4W8T1)
  D-glyceraldehyde 3-phosphate + pyruvate + H(+) = 1-deoxy-D-xylulose 5-phosphate + CO2 [RHEA:12605]
